Organism: Capsicum baccatum. Proteins placed by automatic annotation (unreviewed entries).

Sub-pathway: L-serine from 3-phospho-D-glycerate
Step 1 of 3: phosphoglycerate dehydrogenase (EC 1.1.1.95). Genes: CQW23_23652 (A0A2G2VSK7), CQW23_11324 (A0A2G2WPE6), CQW23_08258 (A0A2G2X8H0)
  (2R)-3-phosphoglycerate + NAD(+) = 3-phosphooxypyruvate + NADH + H(+) [RHEA:12641]
Step 2 of 3: phosphoserine transaminase (EC 2.6.1.52). Genes: CQW23_04871 (A0A2G2XFW6)
  O-phospho-L-serine + 2-oxoglutarate = 3-phosphooxypyruvate + L-glutamate [RHEA:14329]
  4-(phosphooxy)-L-threonine + 2-oxoglutarate = (R)-3-hydroxy-2-oxo-4-phosphooxybutanoate + L-glutamate [RHEA:16573]

Not placed at a step:
Other members. Genes: CQW23_15883 (A0A2G2WNB1)

Pathway: L-serine biosynthesis (amino-acid biosynthesis) in Capsicum baccatum.
